Pathway: Streptomycin biosynthesis - Euhalothece natronophila
KEGG pathway enn00521
Organism: Euhalothece natronophila (Prokaryotes > Bacteria > Cyanobacteriota > Euhalothece)
Projected from a reference pathway through KEGG orthologs, so not all of it need apply to this organism.
Only part of this genome's gene assignments is listed here.
Class: Metabolism > Biosynthesis of other secondary metabolites

## dTDP-L-Rha biosynthesis, Glc-1P => dTDP-L-Rha (module M00793, complete in this genome)
1. D-Glucose 1-phosphate => dTDP-glucose. dTTP + D-Glucose 1-phosphate <=> Diphosphate + dTDP-glucose (R02328, EC 2.7.7.24). Catalysed by glucose-1-phosphate thymidylyltransferase: rfbA (FRE64_01060).
2. dTDP-glucose => dTDP-4-oxo-6-deoxy-D-glucose. dTDP-glucose <=> dTDP-4-oxo-6-deoxy-D-glucose + H2O (R06513, EC 4.2.1.46). Catalysed by dTDP-glucose 4,6-dehydratase: rfbB (FRE64_01045).
3. dTDP-4-oxo-6-deoxy-D-glucose <=> dTDP-4-dehydro-beta-L-rhamnose (R06514, EC 5.1.3.13). Catalysed by dTDP-4-dehydrorhamnose 3,5-epimerase: rfbC (FRE64_01055).
4. dTDP-4-dehydro-beta-L-rhamnose => dTDP-L-rhamnose. dTDP-L-rhamnose + NADP+ <=> dTDP-4-dehydro-beta-L-rhamnose + NADPH + H+ (R02777, EC 1.1.1.133). Catalysed by dTDP-4-dehydrorhamnose reductase: rfbD (FRE64_01050).

## Further reactions
  D-Glucose 1-phosphate <=> D-Glucose 6-phosphate (R08639, EC 5.4.2.2). Catalysed by phosphoglucomutase: FRE64_06615.
  1D-myo-Inositol 3-phosphate => myo-Inositol. 1D-myo-Inositol 3-phosphate + H2O <=> myo-Inositol + Orthophosphate (R01187, EC 3.1.3.25). Catalysed by myo-inositol-1(or 4)-monophosphatase: FRE64_07100, FRE64_14880.
  D-Glucose => D-Glucose 6-phosphate. ATP + D-Glucose <=> ADP + D-Glucose 6-phosphate (R00299, EC 2.7.1.2). Catalysed by glucokinase: FRE64_03830; glucokinase: FRE64_02730.

## Modules complete in this genome
  dTDP-L-Rha biosynthesis, Glc-1P => dTDP-L-Rha (M00793)
